Cell Envelope Biosynthesis in Thermanaeromonas toyohensis ToBE
Subsystem of EMBL GEMs Thermanaeromonas toyohensis ToBE, a genome-scale metabolic model of Thermanaeromonas toyohensis ToBE. It holds 97 reactions and 34 genes.
The model file names no subsystems; reactions are grouped by the subsystem or pathway that their identifiers have in BiGG, VMH, KEGG or MetaCyc, so a group may be only a fragment of its pathway.

1. 3-oxoacyl-[acyl-carrier-protein] reductase (n-C4:0) (3OAR40), EC 1.1.1.100
   Acetoacetyl-ACP + H+ + NADPH <-> (3R)-3-Hydroxyacyl-[acyl-carrier protein] + NADP+  (cytosol)
   Genes: WP_084663906.1 or WP_084664633.1 or WP_084665748.1

2. 3-hydroxyacyl-[acyl-carrier-protein] dehydratase (n-C4:0) (3HAD40), EC 4.2.1.58
   (3R)-3-Hydroxyacyl-[acyl-carrier protein] -> But-2-enoyl-[acyl-carrier protein] + H2O  (cytosol)
   Genes: WP_084667010.1

3. Enoyl-[acyl-carrier-protein] reductase (NADH) (n-C4:0) (EAR40x), EC 2.3.1.-
   But-2-enoyl-[acyl-carrier protein] + H+ + NADH -> Butyryl-ACP (n-C4:0ACP) + NAD+  (cytosol)
   Genes: WP_084664631.1

4. 3-oxoacyl-[acyl-carrier-protein] synthase (n-C6:0) (3OAS60), EC 2.3.1.86
   Butyryl-ACP (n-C4:0ACP) + H+ + Malonyl-[acyl-carrier protein] -> 3-Oxohexanoyl-[acyl-carrier protein] + Acyl carrier protein + CO2  (cytosol)
   Genes: WP_084664629.1 or WP_084667052.1

5. 3-oxoacyl-[acyl-carrier-protein] reductase (n-C6:0) (3OAR60), EC 2.3.1.86
   3-Oxohexanoyl-[acyl-carrier protein] + H+ + NADPH <-> (R)-3-Hydroxyhexanoyl-[acyl-carrier protein] + NADP+  (cytosol)
   Genes: WP_084663906.1 or WP_084664633.1 or WP_084665748.1

6. 3-hydroxyacyl-[acyl-carrier-protein] dehydratase (n-C6:0) (3HAD60), EC 4.2.1.59
   (R)-3-Hydroxyhexanoyl-[acyl-carrier protein] -> H2O + Trans-Hex-2-enoyl-[acyl-carrier protein]  (cytosol)
   Genes: WP_084667010.1

7. Enoyl-[acyl-carrier-protein] reductase (NADH) (n-C6:0) (EAR60x), EC 2.3.1.-
   H+ + NADH + Trans-Hex-2-enoyl-[acyl-carrier protein] -> Hexanoyl-ACP (n-C6:0ACP) + NAD+  (cytosol)
   Genes: WP_084664631.1

8. 3-oxoacyl-[acyl-carrier-protein] synthase (n-C8:0) (3OAS80), EC 2.3.1.86
   H+ + Hexanoyl-ACP (n-C6:0ACP) + Malonyl-[acyl-carrier protein] -> 3-Oxooctanoyl-[acyl-carrier protein] + Acyl carrier protein + CO2  (cytosol)
   Genes: WP_084664629.1 or WP_084667052.1

9. 3-oxoacyl-[acyl-carrier-protein] reductase (n-C8:0) (3OAR80), EC 2.3.1.86
   3-Oxooctanoyl-[acyl-carrier protein] + H+ + NADPH <-> (R)-3-Hydroxyoctanoyl-[acyl-carrier protein] + NADP+  (cytosol)
   Genes: WP_084663906.1 or WP_084664633.1 or WP_084665748.1

10. 3-hydroxyacyl-[acyl-carrier-protein] dehydratase (n-C8:0) (3HAD80), EC 4.2.1.59
   (R)-3-Hydroxyoctanoyl-[acyl-carrier protein] -> H2O + Trans-Oct-2-enoyl-[acyl-carrier protein]  (cytosol)
   Genes: WP_084667010.1

11. Enoyl-[acyl-carrier-protein] reductase (NADH) (n-C8:0) (EAR80x), EC 2.3.1.-
   H+ + NADH + Trans-Oct-2-enoyl-[acyl-carrier protein] -> NAD+ + Octanoyl-ACP (n-C8:0ACP)  (cytosol)
   Genes: WP_084664631.1

12. 3-oxoacyl-[acyl-carrier-protein] synthase (n-C10:0) (3OAS100), EC 2.3.1.86
   H+ + Malonyl-[acyl-carrier protein] + Octanoyl-ACP (n-C8:0ACP) -> 3-Oxodecanoyl-[acyl-carrier protein] + Acyl carrier protein + CO2  (cytosol)
   Genes: WP_084664629.1 or WP_084667052.1

13. 3-oxoacyl-[acyl-carrier-protein] reductase (n-C10:0) (3OAR100), EC 2.3.1.86
   3-Oxodecanoyl-[acyl-carrier protein] + H+ + NADPH <-> (R)-3-Hydroxydecanoyl-[acyl-carrier protein] + NADP+  (cytosol)
   Genes: WP_084663906.1 or WP_084664633.1 or WP_084665748.1

14. 3-hydroxyacyl-[acyl-carrier-protein] dehydratase (n-C10:0) (3HAD100), EC 4.2.1.59
   (R)-3-Hydroxydecanoyl-[acyl-carrier protein] -> H2O + Trans-Dec-2-enoyl-[acyl-carrier protein]  (cytosol)
   Genes: WP_084667010.1

15. Enoyl-[acyl-carrier-protein] reductase (NADH) (n-C10:0) (EAR100x), EC 2.3.1.-
   H+ + NADH + Trans-Dec-2-enoyl-[acyl-carrier protein] -> Decanoyl-ACP (n-C10:0ACP) + NAD+  (cytosol)
   Genes: WP_084664631.1

16. 3-oxoacyl-[acyl-carrier-protein] synthase (n-C12:0) (3OAS120), EC 2.3.1.86
   Decanoyl-ACP (n-C10:0ACP) + H+ + Malonyl-[acyl-carrier protein] -> 3-Oxododecanoyl-[acyl-carrier protein] + Acyl carrier protein + CO2  (cytosol)
   Genes: WP_084664629.1 or WP_084667052.1

17. 3-oxoacyl-[acyl-carrier-protein] reductase (n-C12:0) (3OAR120), EC 2.3.1.86
   3-Oxododecanoyl-[acyl-carrier protein] + H+ + NADPH <-> (R)-3-Hydroxydodecanoyl-[acyl-carrier protein] + NADP+  (cytosol)
   Genes: WP_084663906.1 or WP_084664633.1 or WP_084665748.1

18. 3-hydroxyacyl-[acyl-carrier-protein] dehydratase (n-C12:0) (3HAD120), EC 4.2.1.59
   (R)-3-Hydroxydodecanoyl-[acyl-carrier protein] -> H2O + Trans-Dodec-2-enoyl-[acyl-carrier protein]  (cytosol)
   Genes: WP_084667010.1

19. Enoyl-[acyl-carrier-protein] reductase (NADH) (n-C12:0) (EAR120x), EC 2.3.1.-
   H+ + NADH + Trans-Dodec-2-enoyl-[acyl-carrier protein] -> Dodecanoyl-ACP (n-C12:0ACP) + NAD+  (cytosol)
   Genes: WP_084664631.1

20. 3-oxoacyl-[acyl-carrier-protein] synthase (n-C14:0) (3OAS140), EC 2.3.1.86
   Dodecanoyl-ACP (n-C12:0ACP) + H+ + Malonyl-[acyl-carrier protein] -> 3-Oxotetradecanoyl-[acyl-carrier protein] + Acyl carrier protein + CO2  (cytosol)
   Genes: WP_084664629.1 or WP_084667052.1

21. 3-oxoacyl-[acyl-carrier-protein] reductase (n-C14:0) (3OAR140), EC 2.3.1.86
   3-Oxotetradecanoyl-[acyl-carrier protein] + H+ + NADPH <-> (R)-3-Hydroxytetradecanoyl-[acyl-carrier protein] + NADP+  (cytosol)
   Genes: WP_084663906.1 or WP_084664633.1 or WP_084665748.1

22. 3-hydroxyacyl-[acyl-carrier-protein] dehydratase (n-C14:0) (3HAD140), EC 4.2.1.59
   (R)-3-Hydroxytetradecanoyl-[acyl-carrier protein] -> H2O + Trans-Tetradec-2-enoyl-[acyl-carrier protein]  (cytosol)
   Genes: WP_084667010.1

23. Enoyl-[acyl-carrier-protein] reductase (NADH) (n-C14:0) (EAR140x), EC 2.3.1.-
   H+ + NADH + Trans-Tetradec-2-enoyl-[acyl-carrier protein] -> Myristoyl-ACP (n-C14:0ACP) + NAD+  (cytosol)
   Genes: WP_084664631.1

24. 3-oxoacyl-[acyl-carrier-protein] synthase (n-C16:0) (3OAS160), EC 2.3.1.86
   H+ + Malonyl-[acyl-carrier protein] + Myristoyl-ACP (n-C14:0ACP) -> 3-Oxohexadecanoyl-[acyl-carrier protein] + Acyl carrier protein + CO2  (cytosol)
   Genes: WP_084664629.1 or WP_084667052.1

25. 3-oxoacyl-[acyl-carrier-protein] reductase (n-C16:0) (3OAR160), EC 2.3.1.86
   3-Oxohexadecanoyl-[acyl-carrier protein] + H+ + NADPH <-> R-3-hydroxypalmitoyl-[acyl-carrier protein] + NADP+  (cytosol)
   Genes: WP_084663906.1 or WP_084664633.1 or WP_084665748.1

26. 3-hydroxyacyl-[acyl-carrier-protein] dehydratase (n-C16:0) (3HAD160), EC 4.2.1.59
   R-3-hydroxypalmitoyl-[acyl-carrier protein] -> H2O + Trans-Hexadec-2-enoyl-[acyl-carrier protein]  (cytosol)
   Genes: WP_084667010.1

27. Enoyl-[acyl-carrier-protein] reductase (NADH) (n-C16:0) (EAR160x), EC 1.3.1.9
   H+ + NADH + Trans-Hexadec-2-enoyl-[acyl-carrier protein] -> NAD+ + Palmitoyl-ACP (n-C16:0ACP)  (cytosol)
   Genes: WP_084664631.1

28. 3-oxoacyl-[acyl-carrier-protein] synthase (n-C18:0) (3OAS180), EC 2.3.1.41
   H+ + Malonyl-[acyl-carrier protein] + Palmitoyl-ACP (n-C16:0ACP) -> 3-Oxooctadecanoyl-[acyl-carrier protein] + Acyl carrier protein + CO2  (cytosol)
   Genes: WP_084664629.1 or WP_084667052.1

29. 3-oxoacyl-[acyl-carrier-protein] reductase (n-C18:0) (3OAR180), EC 1.1.1.100
   3-Oxooctadecanoyl-[acyl-carrier protein] + H+ + NADPH <-> (R)-3-Hydroxyoctadecanoyl-[acyl-carrier protein] + NADP+  (cytosol)
   Genes: WP_084663906.1 or WP_084664633.1 or WP_084665748.1

30. 3-hydroxyacyl-[acyl-carrier-protein] dehydratase (n-C18:0) (3HAD180), EC 4.2.1.61
   (R)-3-Hydroxyoctadecanoyl-[acyl-carrier protein] -> H2O + Trans-octadec-2-enoyl-[acyl-carrier protein]  (cytosol)
   Genes: WP_084667010.1

31. Enoyl-[acyl-carrier-protein] reductase (NADH) (n-C18:0) (EAR180x), EC 1.3.1.9
   H+ + NADH + Trans-octadec-2-enoyl-[acyl-carrier protein] -> NAD+ + Octadecanoyl-ACP (n-C18:0ACP)  (cytosol)
   Genes: WP_084664631.1

32. Acyl-[acyl-carrier-protein] synthetase (n-C14:0) (AACPS1), EC 6.2.1.20
   Acyl carrier protein + ATP + Tetradecanoate (n-C14:0) -> AMP + Myristoyl-ACP (n-C14:0ACP) + Diphosphate  (cytosol)

33. Acyl-[acyl-carrier-protein] synthetase  (n-C14:1) (AACPS2), EC 6.2.1.20
   Acyl carrier protein + ATP + Tetradecenoate (n-C14:1) -> AMP + Diphosphate + Cis-tetradec-7-enoyl-[acyl-carrier protein] (n-C14:1)  (cytosol)

34. 3-oxoacyl-[acyl-carrier-protein] synthase (n-C16:1) (3OAS161), EC 2.3.1.41
   H+ + Malonyl-[acyl-carrier protein] + Cis-tetradec-7-enoyl-[acyl-carrier protein] (n-C14:1) -> 3-oxo-cis-palm-9-eoyl-[acyl-carrier protein] + Acyl carrier protein + CO2  (cytosol)
   Genes: WP_084664629.1 or WP_084667052.1

35. 3-oxoacyl-[acyl-carrier-protein] reductase (n-C16:1) (3OAR161), EC 1.1.1.100
   3-oxo-cis-palm-9-eoyl-[acyl-carrier protein] + H+ + NADPH -> (R)-3-hydroxy-cis-palm-9-eoyl-[acyl-carrier protein] + NADP+  (cytosol)
   Genes: WP_084663906.1 or WP_084664633.1 or WP_084665748.1

36. 3-hydroxyacyl-[acyl-carrier-protein] dehydratase (n-C16:1) (3HAD161), EC 4.2.1.61
   (R)-3-hydroxy-cis-palm-9-eoyl-[acyl-carrier protein] -> H2O + Trans-3-cis-9-palmitoleoyl-[acyl-carrier protein]  (cytosol)
   Genes: WP_084667010.1

37. Enoyl-[acyl-carrier-protein] reductase (NADH) (n-C16:1) (EAR161x), EC 1.3.1.9
   H+ + NADH + Trans-3-cis-9-palmitoleoyl-[acyl-carrier protein] -> Cis-hexadec-9-enoyl-[acyl-carrier protein] (n-C16:1) + NAD+  (cytosol)
   Genes: WP_084664631.1

38. 3-oxoacyl-[acyl-carrier-protein] synthase (n-C18:1) (3OAS181), EC 2.3.1.179
   H+ + Cis-hexadec-9-enoyl-[acyl-carrier protein] (n-C16:1) + Malonyl-[acyl-carrier protein] -> 3-oxo-cis-vacc-11-enoyl-[acyl-carrier protein] + Acyl carrier protein + CO2  (cytosol)
   Genes: WP_084664629.1 or WP_084667052.1

39. 3-oxoacyl-[acyl-carrier-protein] reductase (n-C18:1) (3OAR181), EC 1.1.1.100
   3-oxo-cis-vacc-11-enoyl-[acyl-carrier protein] + H+ + NADPH -> (R)-3-hydroxy-cis-vacc-11-enoyl-[acyl-carrier protein] + NADP+  (cytosol)
   Genes: WP_084663906.1 or WP_084664633.1 or WP_084665748.1

40. 3-hydroxyacyl-[acyl-carrier-protein] dehydratase (n-C18:1) (3HAD181), EC 4.2.1.61
   (R)-3-hydroxy-cis-vacc-11-enoyl-[acyl-carrier protein] -> H2O + Trans-3-cis-11-vacceoyl-[acyl-carrier protein]  (cytosol)
   Genes: WP_084667010.1

41. Enoyl-[acyl-carrier-protein] reductase (NADH) (n-C18:1) (EAR181x), EC 1.3.1.9
   H+ + NADH + Trans-3-cis-11-vacceoyl-[acyl-carrier protein] -> NAD+ + Cis-octadec-11-enoyl-[acyl-carrier protein] (n-C18:1)  (cytosol)
   Genes: WP_084664631.1

42. Acyl-[acyl-carrier-protein] synthetase  (n-C16:0) (AACPS3), EC 6.2.1.20
   Acyl carrier protein + ATP + Hexadecanoate (n-C16:0) -> AMP + Palmitoyl-ACP (n-C16:0ACP) + Diphosphate  (cytosol)

43. Acyl-[acyl-carrier-protein] synthetase  (n-C16:1) (AACPS4)
   Acyl carrier protein + ATP + Hexadecenoate (n-C16:1) -> AMP + Cis-hexadec-9-enoyl-[acyl-carrier protein] (n-C16:1) + Diphosphate  (cytosol)

44. Acyl-[acyl-carrier-protein] synthetase  (n-C18:1) (AACPS5)
   Acyl carrier protein + ATP + Octadecenoate (n-C18:1) -> AMP + Cis-octadec-11-enoyl-[acyl-carrier protein] (n-C18:1) + Diphosphate  (cytosol)

45. Acyl-[acyl-carrier-protein] synthetase  (n-C18:0) (AACPS6), EC 6.2.1.20
   Acyl carrier protein + ATP + Octadecanoate (n-C18:0) -> AMP + Octadecanoyl-ACP (n-C18:0ACP) + Diphosphate  (cytosol)

46. Acyl-[acyl-carrier-protein] synthetase  (n-C12:0) (AACPS7), EC 6.2.1.
   Acyl carrier protein + ATP + Dodecanoate (n-C12:0) -> AMP + Dodecanoyl-ACP (n-C12:0ACP) + Diphosphate  (cytosol)

47. Acyl-[acyl-carrier-protein] synthetase  (n-C10:0) (AACPS8), EC 6.2.1.20
   Acyl carrier protein + ATP + Decanoate (n-C10:0) -> AMP + Decanoyl-ACP (n-C10:0ACP) + Diphosphate  (cytosol)

48. Trans-2-decenoyl-ACP isomerase (T2DECAI)
   Trans-Dec-2-enoyl-[acyl-carrier protein] <-> Cis-dec-3-enoyl-[acyl-carrier protein] (n-C10:1)  (cytosol)

49. 3-oxoacyl-[acyl-carrier-protein] synthase (n-C12:1) (3OAS121), EC 2.3.1.41
   Cis-dec-3-enoyl-[acyl-carrier protein] (n-C10:1) + H+ + Malonyl-[acyl-carrier protein] -> 3-oxo-cis-dodec-5-enoyl-[acyl-carrier protein] + Acyl carrier protein + CO2  (cytosol)
   Genes: WP_084664629.1 or WP_084667052.1

50. 3-oxoacyl-[acyl-carrier-protein] reductase (n-C12:1) (3OAR121), EC 1.1.1.100
   3-oxo-cis-dodec-5-enoyl-[acyl-carrier protein] + H+ + NADPH -> (R)-3-hydroxy-cis-dodec-5-enoyl-[acyl-carrier protein] + NADP+  (cytosol)
   Genes: WP_084663906.1 or WP_084664633.1 or WP_084665748.1

51. 3-hydroxyacyl-[acyl-carrier-protein] dehydratase (n-C12:1) (3HAD121), EC 4.2.1.61
   (R)-3-hydroxy-cis-dodec-5-enoyl-[acyl-carrier protein] -> H2O + Trans-3-cis-5-dodecenoyl-[acyl-carrier protein]  (cytosol)
   Genes: WP_084667010.1

52. Enoyl-[acyl-carrier-protein] reductase (NADH) (n-C12:1) (EAR121x), EC 1.3.1.9
   H+ + NADH + Trans-3-cis-5-dodecenoyl-[acyl-carrier protein] -> Cis-dodec-5-enoyl-[acyl-carrier protein] (n-C12:1) + NAD+  (cytosol)
   Genes: WP_084664631.1

53. 3-oxoacyl-[acyl-carrier-protein] synthase (n-C14:1) (3OAS141), EC 2.3.1.41
   Cis-dodec-5-enoyl-[acyl-carrier protein] (n-C12:1) + H+ + Malonyl-[acyl-carrier protein] -> 3-oxo-cis-myristol-7-eoyl-[acyl-carrier protein] + Acyl carrier protein + CO2  (cytosol)
   Genes: WP_084664629.1 or WP_084667052.1

54. 3-oxoacyl-[acyl-carrier-protein] reductase (n-C14:1) (3OAR141), EC 1.1.1.100
   3-oxo-cis-myristol-7-eoyl-[acyl-carrier protein] + H+ + NADPH -> (R)-3-hydroxy-cis-myristol-7-eoyl-[acyl-carrier protein] + NADP+  (cytosol)
   Genes: WP_084663906.1 or WP_084664633.1 or WP_084665748.1

55. 3-hydroxyacyl-[acyl-carrier-protein] dehydratase (n-C14:1) (3HAD141), EC 4.2.1.61
   (R)-3-hydroxy-cis-myristol-7-eoyl-[acyl-carrier protein] -> H2O + Trans-3-cis-7-myristoleoyl-[acyl-carrier protein]  (cytosol)
   Genes: WP_084667010.1

56. Enoyl-[acyl-carrier-protein] reductase (NADH) (n-C14:1) (EAR141x), EC 1.3.1.9
   H+ + NADH + Trans-3-cis-7-myristoleoyl-[acyl-carrier protein] -> NAD+ + Cis-tetradec-7-enoyl-[acyl-carrier protein] (n-C14:1)  (cytosol)
   Genes: WP_084664631.1

57. D-alanine-D-alanine ligase (reversible) (ALAALAr), EC 6.3.2.4
   2 D-Alanine + ATP <-> ADP + D-Alanyl-D-alanine + H+ + Phosphate  (cytosol)
   Genes: WP_084665507.1 or WP_084666850.1

58. UDP-N-acetylmuramoyl-L-alanyl-D-glutamyl-meso-2,6-diaminopimeloyl-D-alanyl-D-alanine synthetase (UGMDDS), EC 6.3.2.10
   D-Alanyl-D-alanine + ATP + UDP-N-acetylmuramoyl-L-alanyl-D-gamma-glutamyl-meso-2,6-diaminopimelate -> ADP + H+ + Phosphate + UDP-N-acetylmuramoyl-L-alanyl-D-glutamyl-meso-2,6-diaminopimeloyl-D-alanyl-D-alanine  (cytosol)
   Genes: WP_084664505.1

59. Phospho-N-acetylmuramoyl-pentapeptide-transferase (meso-2,6-diaminopimelate) (PAPPT3), EC 2.7.8.13
   Undecaprenyl phosphate + UDP-N-acetylmuramoyl-L-alanyl-D-glutamyl-meso-2,6-diaminopimeloyl-D-alanyl-D-alanine -> Undecaprenyl-diphospho-N-acetylmuramoyl-L-alanyl-D-glutamyl-meso-2,6-diaminopimeloyl-D-alanyl-D-alanine + UMP  (cytosol)
   Genes: WP_084664506.1

60. UDP-N-acetylglucosamine-N-acetylmuramyl-(pentapeptide)pyrophosphoryl-undecaprenol N-acetylglucosamine transferase (UAGPT3), EC 2.4.1.227
   UDP-N-acetyl-D-glucosamine + Undecaprenyl-diphospho-N-acetylmuramoyl-L-alanyl-D-glutamyl-meso-2,6-diaminopimeloyl-D-alanyl-D-alanine -> H+ + Undecaprenyl-diphospho-N-acetylmuramoyl-(N-acetylglucosamine)-L-ala-D-glu-meso-2,6-diaminopimeloyl-D-ala-D-ala + UDP  (cytosol)
   Genes: WP_084664508.1

61. PBP substrate translocator (UAAGMDt)
   Undecaprenyl-diphospho-N-acetylmuramoyl-(N-acetylglucosamine)-L-ala-D-glu-meso-2,6-diaminopimeloyl-D-ala-D-ala [cytosol] <-> Undecaprenyl-diphospho-N-acetylmuramoyl-(N-acetylglucosamine)-L-ala-D-glu-meso-2,6-diaminopimeloyl-D-ala-D-ala [extracellular space]
   Genes: WP_084663414.1

62. Fatty-acid-CoA thioesterase (decanoate) (FACOAE100), EC 3.1.2.2
   Decanoyl-CoA (n-C10:0CoA) + H2O -> CoA + Decanoate (n-C10:0) + H+  (cytosol)

63. Fatty-acid-CoA ligase (tetradecenoate transport via vectoral Co-A coupling) (FACOAL141t2pp)
   ATP [cytosol] + CoA [cytosol] + H+ [periplasm] + Tetradecenoate (n-C14:1) [periplasm] -> AMP [cytosol] + H+ [cytosol] + Diphosphate [cytosol] + Tetradecenoyl-CoA (n-C14:1CoA) [cytosol]

64. Fatty-acid-CoA ligase (hexadecenoate transport via vectoral Co-A coupling) (FACOAL161t2pp)
   ATP [cytosol] + CoA [cytosol] + H+ [periplasm] + Hexadecenoate (n-C16:1) [periplasm] -> AMP [cytosol] + H+ [cytosol] + Hexadecenoyl-CoA (n-C16:1CoA) [cytosol] + Diphosphate [cytosol]

65. Fatty-acid-CoA thioesterase (hexadecenoate) (FACOAE161)
   H2O + Hexadecenoyl-CoA (n-C16:1CoA) -> CoA + H+ + Hexadecenoate (n-C16:1)  (cytosol)

66. Glucosamine-1-phosphate N-acetyltransferase (G1PACT), EC 2.3.1.157
   Acetyl-CoA + D-Glucosamine 1-phosphate -> N-Acetyl-D-glucosamine 1-phosphate + CoA + H+  (cytosol)
   Genes: WP_084663086.1

67. UDP-N-acetylglucosamine diphosphorylase (UAGDP), EC 2.7.7.23
   N-Acetyl-D-glucosamine 1-phosphate + H+ + UTP -> Diphosphate + UDP-N-acetyl-D-glucosamine  (cytosol)
   Genes: WP_084663086.1

68. UDP-N-acetylglucosamine 1-carboxyvinyltransferase (UAGCVT), EC 2.5.1.7
   Phosphoenolpyruvate + UDP-N-acetyl-D-glucosamine -> Phosphate + UDP-N-acetyl-3-O-(1-carboxyvinyl)-D-glucosamine  (cytosol)
   Genes: WP_084664510.1 or WP_084666907.1

69. UDP-N-acetylenolpyruvoylglucosamine reductase (UAPGR), EC 1.3.1.98
   H+ + NADPH + UDP-N-acetyl-3-O-(1-carboxyvinyl)-D-glucosamine -> NADP+ + UDP-N-acetylmuramate  (cytosol)
   Genes: WP_084664509.1

70. UDP-N-acetylmuramoyl-L-alanine synthetase (UAMAS), EC 6.3.2.8
   L-Alanine + ATP + UDP-N-acetylmuramate -> ADP + H+ + Phosphate + UDP-N-acetylmuramoyl-L-alanine  (cytosol)
   Genes: WP_084667044.1

71. UDP-N-acetylmuramoyl-L-alanyl-D-glutamate synthetase (UAMAGS), EC 6.3.2.9
   ATP + D-Glutamate + UDP-N-acetylmuramoyl-L-alanine -> ADP + H+ + Phosphate + UDP-N-acetylmuramoyl-L-alanyl-D-glutamate  (cytosol)
   Genes: WP_084664507.1

72. UDP-N-acetylmuramoyl-L-alanyl-D-glutamyl-meso-2,6-diaminopimelate synthetase (UAAGDS), EC 6.3.2.13
   Meso-2,6-Diaminoheptanedioate + ATP + UDP-N-acetylmuramoyl-L-alanyl-D-glutamate -> ADP + H+ + Phosphate + UDP-N-acetylmuramoyl-L-alanyl-D-gamma-glutamyl-meso-2,6-diaminopimelate  (cytosol)
   Genes: WP_084664504.1 or WP_084664848.1

73. Alpha-D-glucose cytidylyltransferase (G1PCTYT), EC 2.7.7.33
   CTP + D-Glucose 1-phosphate + H+ <-> Diphosphate + CDP-glucose  (cytosol)

74. CDP glucose 4 6 dehydratase (CDPGLC46DH), EC 4.2.1.45
   CDP-glucose -> H2O + CDP-4-dehydro-6-deoxy-D-glucose  (cytosol)

75. CDP 4 dehydro 6 deoxyglucose reductase (CDP4D6DGLCRx)
   H+ + NADH + CDP-4-dehydro-6-deoxy-D-glucose -> H2O + NAD+ + CDP-4-dehydro-3-6-dideoxy-D-glucose  (cytosol)

76. CDP abequose synthase (CDPABEQS)
   H+ + NADH + CDP-4-dehydro-3-6-dideoxy-D-glucose -> NAD+ + CDP-abequose  (cytosol)

77. Abequosyl transferase (UDCPAT)
   CDP-abequose + Undecaprenyl diphosphate galactose-rhamnose-mannose -> CDP + H+ + Undecaprenyl diphosphate galactose-rhamnose-mannose-abequose  (cytosol)

78. O-antigen Acetyl-Transferase (OACT)
   Acetyl-CoA + Undecaprenyl diphosphate galactose-rhamnose-mannose-abequose -> CoA + Undecaprenyl diphosphate galactose-rhamnose-mannose-abequose-acetyl  (cytosol)

79. Glucose-1-phosphate thymidylyltransferase (G1PTT), EC 2.7.7.24
   DTTP + D-Glucose 1-phosphate + H+ -> DTDPglucose + Diphosphate  (cytosol)
   Genes: WP_084667119.1

80. DTDPglucose 4,6-dehydratase (TDPGDH), EC 4.2.1.46
   DTDPglucose -> DTDP-4-dehydro-6-deoxy-D-glucose + H2O  (cytosol)
   Genes: WP_084666065.1 or WP_084667084.1

81. DTDP-4-dehydrorhamnose 3,5-epimerase (TDPDRE), EC 5.1.3.13
   DTDP-4-dehydro-6-deoxy-D-glucose -> DTDP-4-dehydro-6-deoxy-L-mannose  (cytosol)
   Genes: WP_084665178.1

82. DTDP-4-dehydrorhamnose reductase (TDPDRR), EC 1.1.1.133
   DTDP-4-dehydro-6-deoxy-L-mannose + H+ + NADPH -> DTDP-L-rhamnose + NADP+  (cytosol)
   Genes: WP_084665179.1

83. Rhamnosyl transferase (UDCPRT)
   DTDP-L-rhamnose + Undecaprenyl diphosphate galactose -> DTDP + H+ + Undecaprenyl diphosphate galactose-rhamnose  (cytosol)

84. Mannosyl transferase (UDCPMT)
   GDP-D-mannose + Undecaprenyl diphosphate galactose-rhamnose -> GDP + H+ + Undecaprenyl diphosphate galactose-rhamnose-mannose  (cytosol)

85. UTP-glucose-1-phosphate uridylyltransferase (irreversible) (GALUi), EC 2.7.7.9
   D-Glucose 1-phosphate + H+ + UTP -> Diphosphate + UDPglucose  (cytosol)
   Genes: WP_084665177.1 or WP_084665888.1

86. Glutamine-fructose-6-phosphate transaminase (GF6PTA), EC 2.6.1.16
   D-Fructose 6-phosphate + L-Glutamine -> D-Glucosamine 6-phosphate + L-Glutamate  (cytosol)
   Genes: WP_084663422.1

87. Phosphoglucosamine mutase (PGAMT), EC 5.4.2.10
   D-Glucosamine 1-phosphate <-> D-Glucosamine 6-phosphate  (cytosol)
   Genes: WP_084663420.1

88. Glutamate racemase (GLUR), EC 5.1.1.3
   D-Glutamate <-> L-Glutamate  (cytosol)
   Genes: WP_084667024.1

89. Mannose-1-phosphate guanylyltransferase (GDP) (MAN1PT2), EC 2.7.7.22
   GDP + H+ + D-Mannose 1-phosphate -> GDP-D-mannose + Phosphate  (cytosol)
   Genes: WP_084665769.1

90. Murein D,D-carboxypeptidase (murein5px4p) (periplasm) (MDDCP1ex), EC 3.4.16.4
   H2O + Two disacharide linked murein units, pentapeptide crosslinked tetrapeptide (A2pm->D-ala) (middle of chain) -> D-Alanine + Two disacharide linked murein units, tetrapeptide corsslinked tetrapeptide (A2pm->D-ala) (middle of chain)  (extracellular space)
   Genes: WP_084665934.1

91. Murein D,D-carboxypeptidase (murein5px4px4p) (periplasm) (MDDCP2ex), EC 3.4.16.4
   H2O + Three disacharide linked murein units (pentapeptide crosslinked tetrapeptide (A2pm->D-ala) tetrapeptide corsslinked tetrapeptide (A2pm->D-ala)) (middle of chain) -> D-Alanine + Three disacharide linked murein units (tetrapeptide crosslinked tetrapeptide (A2pm->D-ala) & tetrapeptide corsslinked tetrapeptide (A2pm->D-ala)) (middle of chain)  (extracellular space)
   Genes: WP_084665934.1

92. Murein D,D-carboxypeptidase (murein5p5p) (periplasm) (MDDCP3ex), EC 3.4.16.4
   H2O + Two linked disacharide pentapeptide murein units (uncrosslinked, middle of chain) -> D-Alanine + Two linked disacharide pentapeptide and tetrapeptide murein units (uncrosslinked, middle of chain)  (extracellular space)
   Genes: WP_084665934.1

93. Murein D,D-carboxypeptidase (murein5p4p) (periplasm) (MDDCP4ex), EC 3.4.16.4
   H2O + Two linked disacharide pentapeptide and tetrapeptide murein units (uncrosslinked, middle of chain) -> D-Alanine + Two linked disacharide tetrapeptide murein units (uncrosslinked, middle of chain)  (extracellular space)
   Genes: WP_084665934.1

94. Murein D,D-carboxypeptidase (murein5p3p) (periplasm) (MDDCP5ex), EC 3.4.16.4
   H2O + Two linked disacharide pentapeptide and tripeptide murein units (uncrosslinked, middle of chain) -> D-Alanine + Two linked disacharide tetrapeptide and tripeptide murein units (uncrosslinked, middle of chain)  (extracellular space)
   Genes: WP_084665934.1

95. Undecaprenyl-diphosphatase (UDCPDP)
   H2O + Undecaprenyl diphosphate -> H+ + Phosphate + Undecaprenyl phosphate  (cytosol)
   Genes: WP_084664142.1

96. Undecaprenol-phosphate galactosephosphotransferase (UDCPGT)
   2 H+ + Undecaprenyl phosphate + UDPgalactose -> UMP + Undecaprenyl diphosphate galactose  (cytosol)

97. Undecaprenyl-diphosphatase (periplasm) (UDCPDPex)
   H2O + Undecaprenyl diphosphate -> H+ + Phosphate + Undecaprenyl phosphate  (extracellular space)
   Genes: WP_084664142.1

Genes: WP_084667010.1, WP_084663906.1, WP_084664633.1, WP_084665748.1, WP_084664629.1, WP_084667052.1, WP_084665507.1, WP_084666850.1, WP_084664631.1, WP_084663086.1, WP_084667119.1, WP_084665177.1, WP_084665888.1, WP_084663422.1, WP_084667024.1, WP_084665769.1, WP_084665934.1, WP_084664506.1, WP_084663420.1, WP_084665178.1, WP_084665179.1, WP_084666065.1, WP_084667084.1, WP_084664504.1, WP_084664848.1, WP_084663414.1, WP_084664510.1, WP_084666907.1, WP_084664508.1, WP_084664507.1, WP_084667044.1, WP_084664509.1, WP_084664142.1, WP_084664505.1